CDP-diacylglycerol biosynthesis in Phocaeicola coprophilus DSM 18228 = JCM 13818

Class: Phospholipid metabolism. Proteins placed by automatic annotation (unreviewed entries).

Sub-pathway: CDP-diacylglycerol from sn-glycerol 3-phosphate
Step 3 of 3: phosphatidate cytidylyltransferase (EC 2.7.7.41). Genes: cdsA (BACCOPRO_02627, S0FAN8)
  a 1,2-diacyl-sn-glycero-3-phosphate + CTP + H(+) = a CDP-1,2-diacyl-sn-glycerol + diphosphate [RHEA:16229]
